XMP biosynthesis via de novo pathway in Meiothermus luteus

Class: Purine metabolism. Proteins placed by automatic annotation (unreviewed entries).

Sub-pathway: XMP from IMP
Step 1 of 1: IMP dehydrogenase (EC 1.1.1.205). Genes: guaB_2 (Mlute_02036, A0A399EPA1)
  IMP + NAD(+) + H2O = XMP + NADH + H(+) [RHEA:11708]
